L-tryptophan biosynthesis in Niallia alba

Class: Amino-acid biosynthesis. Proteins placed by automatic annotation (unreviewed entries).

Sub-pathway: L-tryptophan from chorismate
Step 1 of 5: anthranilate synthase (EC 4.1.3.27). Genes: trpE (HHU08_13515, A0A7Y0K8X8)
  chorismate + L-glutamine = anthranilate + pyruvate + L-glutamate + H(+) [RHEA:21732]
Step 2 of 5: anthranilate phosphoribosyltransferase (EC 2.4.2.18). Genes: trpD (HHU08_13505, A0A7Y0PP06)
  N-(5-phospho-beta-D-ribosyl)anthranilate + diphosphate = 5-phospho-alpha-D-ribose 1-diphosphate + anthranilate [RHEA:11768]
Step 3 of 5: phosphoribosylanthranilate isomerase (EC 5.3.1.24). Genes: trpF (HHU08_13495, A0A7Y0PME6)
  N-(5-phospho-beta-D-ribosyl)anthranilate = 1-(2-carboxyphenylamino)-1-deoxy-D-ribulose 5-phosphate [RHEA:21540]
Step 4 of 5: indole-3-glycerol-phosphate synthase (EC 4.1.1.48). Genes: trpC (HHU08_13500, A0A7Y0PMH8)
  1-(2-carboxyphenylamino)-1-deoxy-D-ribulose 5-phosphate + H(+) = (1S,2R)-1-C-(indol-3-yl)glycerol 3-phosphate + CO2 + H2O [RHEA:23476]
Step 5 of 5: tryptophan synthase (EC 4.2.1.20). Genes: trpA (HHU08_13485, A0A7Y0KA80), trpB (HHU08_13490, A0A7Y0PN51)
  (1S,2R)-1-C-(indol-3-yl)glycerol 3-phosphate + L-serine = D-glyceraldehyde 3-phosphate + L-tryptophan + H2O [RHEA:10532]
